One subsystem of EMBL GEMs Lewinella agarilytica DSM 24740, a genome-scale metabolic model of Lewinella agarilytica DSM 24740: 3 reactions.
The model file names no subsystems; reactions are grouped by the subsystem or pathway that their identifiers have in BiGG, VMH, KEGG or MetaCyc, so a group may be only a fragment of its pathway.

reaction | equation | compartment | EC | gene rule | PMID
FAO11 | ATP + 8 CoA + 6 FAD + 7 H2O + Hexadecenoate (n-C16:1) + 7 NAD+ => 8 Acetyl-CoA + AMP + 6 FADH2 + 7 H+ + 7 NADH + Diphosphate | cytosol | - | - | -
Fatty acid oxidation (octadecanoate) | ATP + 9 CoA + 8 FAD + 8 H2O + 8 NAD+ + Octadecanoate (n-C18:0) => 9 Acetyl-CoA + AMP + 8 FADH2 + 8 H+ + 8 NADH + Diphosphate | cytosol | - | - | -
FAS200 | 3 H+ + Malonyl-CoA + 2 NADPH + Octadecanoate (n-C18:0) => CO2 + CoA + H2O + 2 NADP+ + Arachidic acid | cytosol | - | - | -

Subsystem: Fatty Acid Metabolism